AGORA2 Lactobacillus rhamnosus ERR1203919: Glycolysis/gluconeogenesis
Organism: Lactobacillus rhamnosus ERR1203919
31 reactions and 42 genes.
Reactions are grouped by the subsystem they have in other AGORA2 strains.

- Water + Salicin 6-phosphate => 2-(Hydroxymethyl)phenol + D-Glucose 6-phosphate in the cytoplasm. 6-phospho-beta-glucosidase (EC 3.2.1.86), encoded by ERR1203919.contigs.RAST.CDS.638 or ERR1203919.contigs.RAST.CDS.2819 or ERR1203919.contigs.RAST.CDS.449 or ERR1203919.contigs.RAST.CDS.1570 or ERR1203919.contigs.RAST.CDS.1569. MetaNetX MNXR68225.
- D-Glucose 6-phosphate <=> beta-D-glucose 6-phosphate in the cytoplasm. alpha-D-Glucose 6-phosphate ketol-isomerase (EC 5.3.1.9), encoded by ERR1203919.contigs.RAST.CDS.2044. MetaNetX MNXR69084.
- beta-D-glucose 6-phosphate <=> D-Fructose 6-phosphate in the cytoplasm. beta-D-Glucose 6-phosphate ketol-isomerase (EC 5.3.1.9), encoded by ERR1203919.contigs.RAST.CDS.2044. MetaNetX MNXR82946.
- ATP + D-Fructose 6-phosphate => ADP + D-Fructose 1,6-bisphosphate + proton in the cytoplasm. Phosphofructokinase (EC 2.7.1.11), encoded by ERR1203919.contigs.RAST.CDS.2281. MetaNetX MNXR102507.
- D-Fructose 1,6-bisphosphate <=> Dihydroxyacetone phosphate + Glyceraldehyde 3-phosphate in the cytoplasm. Fructose-Bisphosphate Aldolase (EC 4.1.2.13), encoded by ERR1203919.contigs.RAST.CDS.2743 or ERR1203919.contigs.RAST.CDS.736 or ERR1203919.contigs.RAST.CDS.660 or ERR1203919.contigs.RAST.CDS.2854 or ERR1203919.contigs.RAST.CDS.2877 or ERR1203919.contigs.RAST.CDS.2816. Rhea 14732; KEGG R01068; MetaNetX MNXR99459.
- Dihydroxyacetone phosphate <=> Glyceraldehyde 3-phosphate in the cytoplasm. Triose-Phosphate Isomerase (EC 5.3.1.1), encoded by ERR1203919.contigs.RAST.CDS.739 or ERR1203919.contigs.RAST.CDS.1721. KEGG R01015; MetaNetX MNXR104918.
- Glyceraldehyde 3-phosphate + Nicotinamide adenine dinucleotide + hydrogenphosphate <=> 3-Phospho-D-glyceroyl phosphate + proton + Nicotinamide adenine dinucleotide - reduced in the cytoplasm. Glyceraldehyde-3-Phosphate Dehydrogenase (EC 1.2.1.12, 1.2.1.59), encoded by ERR1203919.contigs.RAST.CDS.1723. Rhea 10303; KEGG R01061; MetaNetX MNXR100040.
- 3-Phospho-D-glycerate + ATP <=> 3-Phospho-D-glyceroyl phosphate + ADP in the cytoplasm. Phosphoglycerate Kinase (EC 2.7.2.3), encoded by ERR1203919.contigs.RAST.CDS.1722. Rhea 14804; KEGG R01512; MetaNetX MNXR102538.
- D-Fructose 1,6-bisphosphate + Water => D-Fructose 6-phosphate + hydrogenphosphate in the cytoplasm. Fructose-Bisphosphatase (EC 3.1.3.11), encoded by ERR1203919.contigs.RAST.CDS.843. MetaNetX MNXR99465.
- D-Glucose 6-phosphate <=> D-Fructose 6-phosphate in the cytoplasm. Glucose-6-Phosphate Isomerase (EC 5.3.1.9), encoded by ERR1203919.contigs.RAST.CDS.2044. MetaNetX MNXR102535.
- beta D-Glucose 1-phosphate <=> beta-D-glucose 6-phosphate in the cytoplasm. phosphoglucomutase (EC 5.4.2.2), encoded by ERR1203919.contigs.RAST.CDS.1709 or ERR1203919.contigs.RAST.CDS.2822. MetaNetX MNXR6562.
- D-Glucose 1-phosphate <=> D-Glucose 6-phosphate in the cytoplasm. Phosphoglucomutase (EC 5.4.2.2, 5.4.2.5, 5.4.2.8), no gene assigned. KEGG R08639; MetaNetX MNXR102548.
- Water + Salicin 6-phosphate => 2-(Hydroxymethyl)phenol + beta-D-glucose 6-phosphate in the cytoplasm. Salicin 6 phosphate glucohydrolase (EC 3.2.1.86), encoded by ERR1203919.contigs.RAST.CDS.449 or ERR1203919.contigs.RAST.CDS.638 or ERR1203919.contigs.RAST.CDS.2819 or ERR1203919.contigs.RAST.CDS.1569 or ERR1203919.contigs.RAST.CDS.1570. MetaNetX MNXR54928.
- Arbutin 6-phosphate + Water => D-Glucose 6-phosphate + Hydroquinone in the cytoplasm. Arbutin 6-phosphate glucohydrolase (EC 3.2.1.86), encoded by ERR1203919.contigs.RAST.CDS.1569 or ERR1203919.contigs.RAST.CDS.1570 or ERR1203919.contigs.RAST.CDS.449 or ERR1203919.contigs.RAST.CDS.2819 or ERR1203919.contigs.RAST.CDS.638. MetaNetX MNXR80352.
- Arbutin 6-phosphate + Water => beta-D-glucose 6-phosphate + Hydroquinone in the cytoplasm. Arbutin 6-phosphate glucohydrolase (EC 3.2.1.86), encoded by ERR1203919.contigs.RAST.CDS.1569 or ERR1203919.contigs.RAST.CDS.1570 or ERR1203919.contigs.RAST.CDS.449 or ERR1203919.contigs.RAST.CDS.2819 or ERR1203919.contigs.RAST.CDS.638. MetaNetX MNXR79708.
- Acetate + ATP + Coenzyme A => Acetyl-CoA + AMP + Diphosphate in the cytoplasm. Acetyl Coenzyme A Synthetase (EC 6.2.1.1), no gene assigned. Rhea 23179; KEGG R00235; MetaNetX MNXR95413.
- S-Acetyldihydrolipoamide + Coenzyme A <=> Acetyl-CoA + dihydrolipoamide in the cytoplasm. pyruvate dehydrogenase (dihydrolipoamide) reversible (EC 2.3.1.12), encoded by ERR1203919.contigs.RAST.CDS.2230. MetaNetX MNXR55828.
- dihydrolipoamide + Nicotinamide adenine dinucleotide => proton + lipoamide + Nicotinamide adenine dinucleotide - reduced in the cytoplasm. pyruvate dehydrogenase (dihydrolipoamide dehydrogenase) (EC 1.8.1.4), encoded by ERR1203919.contigs.RAST.CDS.2231. MetaNetX MNXR55548.
- Ethanol + Nicotinamide adenine dinucleotide <=> Acetaldehyde + proton + Nicotinamide adenine dinucleotide - reduced in the cytoplasm. alcohol dehydrogenase (ethanol) (EC 1.1.1.1, 1.1.1.71), encoded by ERR1203919.contigs.RAST.CDS.236 or ERR1203919.contigs.RAST.CDS.306. Rhea 25293; KEGG R00754; MetaNetX MNXR95725.
- 6-Phospho-beta-D-glucosyl-(1,4)-D-glucose + Water => D-Glucose 6-phosphate + D-glucose in the cytoplasm. 6-phospho-beta-glucosidase (EC 3.2.1.86), encoded by ERR1203919.contigs.RAST.CDS.1570 or ERR1203919.contigs.RAST.CDS.1569 or ERR1203919.contigs.RAST.CDS.638 or ERR1203919.contigs.RAST.CDS.2819 or ERR1203919.contigs.RAST.CDS.449. MetaNetX MNXR93692.
- beta D-glucose <=> D-glucose in the cytoplasm. aldose 1-epimerase (glucose), reversible (EC 5.1.3.3), encoded by ERR1203919.contigs.RAST.CDS.2630 or ERR1203919.contigs.RAST.CDS.362. MetaNetX MNXR93728.
- ATP + D-glucose => ADP + D-Glucose 6-phosphate + proton in the cytoplasm. Hexokinase (D-Glucose:ATP) (EC 2.7.1.1, 2.7.1.2), encoded by ERR1203919.contigs.RAST.CDS.1486. Rhea 17828; KEGG R00299; MetaNetX MNXR100612.
- D-Glycerate 2-phosphate <=> Water + Phosphoenolpyruvate in the cytoplasm. Enolase (EC 4.2.1.11), encoded by ERR1203919.contigs.RAST.CDS.1720. Rhea 10167; KEGG R00658; MetaNetX MNXR97932.
- ADP + proton + Phosphoenolpyruvate => ATP + Pyruvate in the cytoplasm. Pyruvate Kinase (EC 2.7.1.40), encoded by ERR1203919.contigs.RAST.CDS.2282. Rhea 18160; KEGG R00200; MetaNetX MNXR103371.
- L-lactate + Nicotinamide adenine dinucleotide <=> proton + Nicotinamide adenine dinucleotide - reduced + Pyruvate in the cytoplasm. L-Lactate Dehydrogenase (EC 1.1.1.27), encoded by ERR1203919.contigs.RAST.CDS.2232 or ERR1203919.contigs.RAST.CDS.2675 or ERR1203919.contigs.RAST.CDS.1943 or ERR1203919.contigs.RAST.CDS.2011. Rhea 23447; KEGG R00703; MetaNetX MNXR101040.
- ATP + hydrogenphosphate + Pyruvate => AMP + proton + Phosphoenolpyruvate + Diphosphate in the cytoplasm. Pyruvate,phosphate dikinase. (EC 2.7.9.1), encoded by ERR1203919.contigs.RAST.CDS.1154. MetaNetX MNXR4389.
- ATP + D-Fructose 1-phosphate => ADP + D-Fructose 1,6-bisphosphate + proton in the cytoplasm. fructose-1-phosphate kinase (EC 2.7.1.56), encoded by (ERR1203919.contigs.RAST.CDS.2835 or ERR1203919.contigs.RAST.CDS.2621) and (ERR1203919.contigs.RAST.CDS.1887 or ERR1203919.contigs.RAST.CDS.2266 or ERR1203919.contigs.RAST.CDS.2835). MetaNetX MNXR2301.
- ATP + D-Glucose 1-phosphate + proton => ADP alpha-D-glucoside(2-) + Diphosphate in the cytoplasm. glucose-1-phosphate adenylyltransferase (EC 2.7.7.27), encoded by ERR1203919.contigs.RAST.CDS.850 and ERR1203919.contigs.RAST.CDS.849. MetaNetX MNXR33815.
- ATP + beta D-glucose => ADP + beta-D-glucose 6-phosphate + proton in the cytoplasm. ATPD-glucose 6-phosphotransferase (EC 2.7.1.1), encoded by ERR1203919.contigs.RAST.CDS.1486. MetaNetX MNXR5673.
- ATP + D-Tagatose 6-phosphate => ADP + proton + D-Tagatose 1,6-biphosphate in the cytoplasm. Phosphofructokinase (EC 2.7.1.11), encoded by ((ERR1203919.contigs.RAST.CDS.2835 or ERR1203919.contigs.RAST.CDS.2266 or ERR1203919.contigs.RAST.CDS.1887) and (ERR1203919.contigs.RAST.CDS.2621 or ERR1203919.contigs.RAST.CDS.2835)) or ERR1203919.contigs.RAST.CDS.2281. MetaNetX MNXR4173.
- D-Glycerate 2-phosphate <=> 3-Phospho-D-glycerate in the cytoplasm. Phosphoglycerate Mutase (EC 5.4.2.1, 5.4.2.11, 5.4.2.12), encoded by ERR1203919.contigs.RAST.CDS.405 or ERR1203919.contigs.RAST.CDS.1152. Rhea 15904; KEGG R01518; MetaNetX MNXR102547.